guanosine deoxyribonucleotides de novo biosynthesis I

Organism: Cicer arietinum ICC4958
Source: Carietinum_icc4958Cyc enzyme list, placed on PMN pathways by enzyme name (computationally predicted pathway/genome database)

Identifier: PWY-7226
Pathway class: Guanosine Deoxyribonucleotide De Novo Biosynthesis
Part of: superpathway of purine nucleotides de novo biosynthesis I; superpathway of guanosine nucleotides de novo biosynthesis I
Linked pathways: GDP -> guanosine ribonucleotides de novo biosynthesis
Evidence in the reference record: experimental

Summary (from the reference record of this pathway):
Once the ribonucleoside GDP is formed (see guanosine ribonucleotides de novo biosynthesis), it can be reduced to the deoxy form dGDP by the enzyme ribonucleoside diphosphate reductase. This enzyme can only accept ribonucleoside diphosphates, and are inacative with the mono- or triphosphate forms. dGDP is phosphorylated to the DNA precursor dGTP by the broad-substrate range nucleoside diphosphate kinase. This pathway is universal, and is found in archaea, bacteria, plants, fungi and animals.

Steps:
1. GDP + a reduced thioredoxin => dGDP + an oxidized thioredoxin + H2O (EC 1.17.4.1; GDPREDUCT-RXN)
   enzyme: ribonucleoside-diphosphate reductase, encoded by Ca_24121, Ca_24569, Ca_25465, Ca_26736, Ca_15824, Ca_28750, Ca_21932
2. ATP + dGDP => ADP + dGTP (EC 2.7.4.6; DGDPKIN-RXN)
   no enzyme is linked to this step in the database

Genes (7): Ca_24121, Ca_24569, Ca_25465, Ca_26736, Ca_15824, Ca_28750, Ca_21932
